A KEGG organism pathway
Organism: Helicobacter cholecystus (Prokaryotes > Bacteria > Campylobacterota > Helicobacter)
Projected from a reference pathway through KEGG orthologs, so not all of it need apply to this organism.

Reaction sequence 1
1. L-Aspartate => 4-Phospho-L-aspartate. ATP + L-Aspartate <=> ADP + 4-Phospho-L-aspartate (R00480, EC 2.7.2.4). Catalysed by aspartate kinase: lysC (NCTC13205_01283).
2. 4-Phospho-L-aspartate => L-Aspartate 4-semialdehyde. L-Aspartate 4-semialdehyde + Orthophosphate + NADP+ <=> 4-Phospho-L-aspartate + NADPH + H+ (R02291, EC 1.2.1.11). Catalysed by aspartate-semialdehyde dehydrogenase: asd (NCTC13205_00073).
3. L-Aspartate 4-semialdehyde => (2S,4S)-4-Hydroxy-2,3,4,5-tetrahydrodipicolinate. L-Aspartate 4-semialdehyde + Pyruvate <=> (2S,4S)-4-Hydroxy-2,3,4,5-tetrahydrodipicolinate + H2O (R10147, EC 4.3.3.7). Catalysed by 4-hydroxy-tetrahydrodipicolinate synthase: dapA (NCTC13205_01178).
4. (2S,4S)-4-Hydroxy-2,3,4,5-tetrahydrodipicolinate => 2,3,4,5-Tetrahydrodipicolinate. 2,3,4,5-Tetrahydrodipicolinate + NAD+ + H2O <=> (2S,4S)-4-Hydroxy-2,3,4,5-tetrahydrodipicolinate + NADH + H+ (R04198, EC 1.17.1.8). Catalysed by 4-hydroxy-tetrahydrodipicolinate reductase: dapB (NCTC13205_00758). Alternatively: 2,3,4,5-Tetrahydrodipicolinate + NADP+ + H2O <=> (2S,4S)-4-Hydroxy-2,3,4,5-tetrahydrodipicolinate + NADPH + H+ (R04199, EC 1.17.1.8). Catalysed by 4-hydroxy-tetrahydrodipicolinate reductase: dapB.
5. 2,3,4,5-Tetrahydrodipicolinate => N-Succinyl-2-L-amino-6-oxoheptanedioate. Succinyl-CoA + 2,3,4,5-Tetrahydrodipicolinate + H2O <=> CoA + N-Succinyl-2-L-amino-6-oxoheptanedioate (R04365, EC 2.3.1.117). Catalysed by 2,3,4,5-tetrahydropyridine-2,6-dicarboxylate N-succinyltransferase: dapD (NCTC13205_00537).
6. N-Succinyl-2-L-amino-6-oxoheptanedioate <=> N-Succinyl-LL-2,6-diaminoheptanedioate. N-Succinyl-LL-2,6-diaminoheptanedioate + 2-Oxoglutarate <=> N-Succinyl-2-L-amino-6-oxoheptanedioate + L-Glutamate (R04475, EC 2.6.1.17). Catalysed by acetylornithine/N-succinyldiaminopimelate aminotransferase: argD (NCTC13205_01321).
7. N-Succinyl-LL-2,6-diaminoheptanedioate => LL-2,6-Diaminoheptanedioate. N-Succinyl-LL-2,6-diaminoheptanedioate + H2O <=> Succinate + LL-2,6-Diaminoheptanedioate (R02734, EC 3.5.1.18). Catalysed by succinyl-diaminopimelate desuccinylase: dapE (NCTC13205_00771).
8. LL-2,6-Diaminoheptanedioate <=> meso-2,6-Diaminoheptanedioate (R02735, EC 5.1.1.7). Catalysed by diaminopimelate epimerase: dapF (NCTC13205_00060).
9. meso-2,6-Diaminoheptanedioate => L-Lysine. meso-2,6-Diaminoheptanedioate <=> L-Lysine + CO2 (R00451, EC 4.1.1.20). Catalysed by diaminopimelate decarboxylase: lysA (NCTC13205_00012).

Further reactions
meso-2,6-Diaminoheptanedioate => UDP-N-acetylmuramoyl-L-alanyl-gamma-D-glutamyl-meso-2,6-diaminopimelate. ATP + UDP-N-acetylmuramoyl-L-alanyl-D-glutamate + meso-2,6-Diaminoheptanedioate <=> ADP + Orthophosphate + UDP-N-acetylmuramoyl-L-alanyl-gamma-D-glutamyl-meso-2,6-diaminopimelate (R02788, EC 6.3.2.13). Catalysed by UDP-N-acetylmuramoyl-L-alanyl-D-glutamate--2,6-diaminopimelate ligase: murE (NCTC13205_01255).
UDP-N-acetylmuramoyl-L-alanyl-gamma-D-glutamyl-meso-2,6-diaminopimelate => UDP-N-acetylmuramoyl-L-alanyl-D-glutamyl-6-carboxy-L-lysyl-D-alanyl-D-alanine. ATP + UDP-N-acetylmuramoyl-L-alanyl-gamma-D-glutamyl-meso-2,6-diaminopimelate + D-Alanyl-D-alanine <=> ADP + Orthophosphate + UDP-N-acetylmuramoyl-L-alanyl-D-glutamyl-6-carboxy-L-lysyl-D-alanyl-D-alanine (R04617, EC 6.3.2.10). Catalysed by UDP-N-acetylmuramoyl-tripeptide--D-alanyl-D-alanine ligase: murF (NCTC13205_00134).
L-Homoserine <=> L-Aspartate 4-semialdehyde. L-Homoserine + NAD+ <=> L-Aspartate 4-semialdehyde + NADH + H+ (R01773, EC 1.1.1.3). Catalysed by homoserine dehydrogenase: hom (NCTC13205_00450).
L-Homoserine <=> L-Aspartate 4-semialdehyde. L-Homoserine + NADP+ <=> L-Aspartate 4-semialdehyde + NADPH + H+ (R01775, EC 1.1.1.3). Catalysed by homoserine dehydrogenase: hom.

This pathway is Lysine biosynthesis - Helicobacter cholecystus.
KEGG pathway hcl00300
Class: Metabolism > Amino acid metabolism

Modules complete in this genome
Lysine biosynthesis, succinyl-DAP pathway, aspartate => lysine (M00016)
